Glycolysis in Paenibacillus albiflavus

Class: Carbohydrate degradation. Proteins placed by automatic annotation (unreviewed entries).

Sub-pathway: D-glyceraldehyde 3-phosphate and glycerone phosphate from D-glucose
Step 2 of 4: glucose-6-phosphate isomerase (EC 5.3.1.9). Genes: pgi (E0485_20950, A0A4R4E3R9)
  alpha-D-glucose 6-phosphate = beta-D-fructose 6-phosphate [RHEA:11816]
Step 3 of 4: 6-phosphofructokinase (EC 2.7.1.11). Genes: pfkA (E0485_19995, A0A4R4E3X1)
  beta-D-fructose 6-phosphate + ATP = beta-D-fructose 1,6-bisphosphate + ADP + H(+) [RHEA:16109]
Step 4 of 4: fructose-bisphosphate aldolase (EC 4.1.2.13). Genes: fda (E0485_17755, A0A4R4E6C1)
  beta-D-fructose 1,6-bisphosphate = D-glyceraldehyde 3-phosphate + dihydroxyacetone phosphate [RHEA:14729]

Sub-pathway: D-glyceraldehyde 3-phosphate from glycerone phosphate
Step 1 of 1: triose-phosphate isomerase (EC 5.3.1.1). Genes: tpiA (E0485_15365, A0A4R4E8U7)
  D-glyceraldehyde 3-phosphate = dihydroxyacetone phosphate [RHEA:18585]

Sub-pathway: pyruvate from D-glyceraldehyde 3-phosphate
Step 2 of 5: phosphoglycerate kinase (EC 2.7.2.3). Genes: pgk (E0485_15370, A0A4R4EAN0)
  (2R)-3-phosphoglycerate + ATP = (2R)-3-phospho-glyceroyl phosphate + ADP [RHEA:14801]
Step 3 of 5: phosphoglycerate mutase (2,3-diphosphoglycerate-dependent) (EC 5.4.2.11); phosphoglycerate mutase (2,3-diphosphoglycerate-independent) (EC 5.4.2.12). Genes: gpmI (E0485_15360, A0A4R4EDB9)
  (2R)-2-phosphoglycerate = (2R)-3-phosphoglycerate [RHEA:15901]
Step 4 of 5: phosphopyruvate hydratase (EC 4.2.1.11). Genes: eno (E0485_15355, A0A4R4E9U7)
  (2R)-2-phosphoglycerate = phosphoenolpyruvate + H2O [RHEA:10164]
Step 5 of 5: pyruvate kinase (EC 2.7.1.40). Genes: pyk (E0485_18125, A0A4R4E6I5)
  pyruvate + ATP = phosphoenolpyruvate + ADP + H(+) [RHEA:18157]
